# Lipoic acid metabolism - Burkholderia latens
KEGG pathway blat00785
Organism: Burkholderia latens (Prokaryotes > Bacteria > Betaproteobacteria > Burkholderia)
Projected from a reference pathway through KEGG orthologs, so not all of it need apply to this organism.
Class: Metabolism > Metabolism of cofactors and vitamins

Pyruvate oxidation, pyruvate => acetyl-CoA (module M00307, complete in this genome)
1. Pyruvate + Thiamin diphosphate => 2-(alpha-Hydroxyethyl)thiamine diphosphate. Pyruvate + Thiamin diphosphate <=> 2-(alpha-Hydroxyethyl)thiamine diphosphate + CO2 (R00014, EC 1.2.4.1). Catalysed by pyruvate dehydrogenase E1 component: aceE (WK25_10355).
2. 2-(alpha-Hydroxyethyl)thiamine diphosphate + Enzyme N6-(lipoyl)lysine <=> [Dihydrolipoyllysine-residue acetyltransferase] S-acetyldihydrolipoyllysine + Thiamin diphosphate (R03270, EC 1.2.4.1). Catalysed by pyruvate dehydrogenase E1 component: aceE.
3. [Dihydrolipoyllysine-residue acetyltransferase] S-acetyldihydrolipoyllysine => Acetyl-CoA + Enzyme N6-(dihydrolipoyl)lysine. Acetyl-CoA + Enzyme N6-(dihydrolipoyl)lysine <=> CoA + [Dihydrolipoyllysine-residue acetyltransferase] S-acetyldihydrolipoyllysine (R02569, EC 2.3.1.12). Catalysed by pyruvate dehydrogenase E2 component (dihydrolipoyllysine-residue acetyltransferase): WK25_08895, WK25_10350.
* Alternative to steps 1-3: Pyruvate => Acetyl-CoA. Pyruvate + CoA + NAD+ <=> Acetyl-CoA + CO2 + NADH + H+ (R00209, EC 1.2.1.104). Catalysed by pyruvate dehydrogenase E1 component: aceE; dihydrolipoyl dehydrogenase: WK25_06230, WK25_07455, WK25_10345; pyruvate dehydrogenase E2 component (dihydrolipoyllysine-residue acetyltransferase): WK25_08895, WK25_10350.
4. Enzyme N6-(dihydrolipoyl)lysine <=> Enzyme N6-(lipoyl)lysine. Enzyme N6-(dihydrolipoyl)lysine + NAD+ <=> Enzyme N6-(lipoyl)lysine + NADH + H+ (R07618, EC 1.8.1.4). Catalysed by dihydrolipoyl dehydrogenase: WK25_06230, WK25_07455, WK25_10345.

Lipoic acid biosynthesis, plants and bacteria, octanoyl-ACP => dihydrolipoyl-E2/H (module M00881, complete in this genome)
1. Octanoyl-[acp] => [Lipoyl-carrier protein E2]-N6-octanoyl-L-lysine. Octanoyl-[acp] + Lipoyl-carrier protein E2 <=> [Lipoyl-carrier protein E2]-N6-octanoyl-L-lysine + Acyl-carrier protein (R12427, EC 2.3.1.181). Catalysed by lipoyl(octanoyl) transferase: WK25_13950.
2. [Lipoyl-carrier protein E2]-N6-octanoyl-L-lysine => Enzyme N6-(dihydrolipoyl)lysine. [Lipoyl-carrier protein E2]-N6-octanoyl-L-lysine + [Fe-S] cluster scaffold protein carrying a [4Fe-4S]2+ cluster + 2 S-Adenosyl-L-methionine + 2 Reduced [2Fe-2S] ferredoxin + 8 H+ <=> Enzyme N6-(dihydrolipoyl)lysine + [Fe-S] cluster scaffold protein + 2 Hydrogen sulfide + 4 Fe2+ + 2 L-Methionine + 2 5'-Deoxyadenosine + 2 Oxidized [2Fe-2S] ferredoxin (R12423, EC 2.8.1.8). Catalysed by lipoyl synthase: WK25_08890, WK25_13945.
3. From the substrate of step 1: Octanoyl-[acp] => [Glycine cleavage system H]-N6-octanoyl-L-lysine. Octanoyl-[acp] + Glycine cleavage system H <=> [Glycine cleavage system H]-N6-octanoyl-L-lysine + Acyl-carrier protein (R12428, EC 2.3.1.181). Catalysed by lipoyl(octanoyl) transferase: WK25_13950.
4. [Glycine cleavage system H]-N6-octanoyl-L-lysine => Dihydrolipoylprotein. [Glycine cleavage system H]-N6-octanoyl-L-lysine + [Fe-S] cluster scaffold protein carrying a [4Fe-4S]2+ cluster + 2 S-Adenosyl-L-methionine + 2 Reduced [2Fe-2S] ferredoxin + 8 H+ <=> Dihydrolipoylprotein + [Fe-S] cluster scaffold protein + 2 Hydrogen sulfide + 4 Fe2+ + 2 L-Methionine + 2 5'-Deoxyadenosine + 2 Oxidized [2Fe-2S] ferredoxin (R12424, EC 2.8.1.8). Catalysed by lipoyl synthase: WK25_08890, WK25_13945.

Glycine cleavage system (module M00621, complete in this genome)
1. Glycine + Lipoylprotein <=> [Protein]-S8-aminomethyldihydrolipoyllysine + CO2 (R03425, EC 1.4.4.2). Catalysed by glycine cleavage system P protein (glycine dehydrogenase): WK25_01990.
2. [Protein]-S8-aminomethyldihydrolipoyllysine + Tetrahydrofolate <=> Dihydrolipoylprotein + 5,10-Methylenetetrahydrofolate + Ammonia (R04125, EC 2.1.2.10). Catalysed by glycine cleavage system T protein (aminomethyltransferase): WK25_01980.
3. Dihydrolipoylprotein <=> Lipoylprotein. Dihydrolipoylprotein + NAD+ <=> Lipoylprotein + NADH + H+ (R03815, EC 1.8.1.4). Catalysed by dihydrolipoyl dehydrogenase: WK25_06230, WK25_07455, WK25_10345.
4. From the substrate of step 2: Glycine + Tetrahydrofolate => Ammonia + 5,10-Methylenetetrahydrofolate. Glycine + Tetrahydrofolate + NAD+ <=> 5,10-Methylenetetrahydrofolate + Ammonia + CO2 + NADH + H+ (R01221, EC 1.4.1.27). Catalysed by glycine cleavage system P protein (glycine dehydrogenase): WK25_01990; dihydrolipoyl dehydrogenase: WK25_06230, WK25_07455, WK25_10345; glycine cleavage system T protein (aminomethyltransferase): WK25_01980; glycine cleavage system H protein: WK25_01985.

Further reactions
* Links Enzyme N6-(dihydrolipoyl)lysine + 2-Methylpropanoyl-CoA and [Dihydrolipoyllysine-residue (2-methylpropanoyl)transferase] S-(2-methylpropanoyl)dihydrolipoyllysine. 2-Methylpropanoyl-CoA + Enzyme N6-(dihydrolipoyl)lysine <=> CoA + [Dihydrolipoyllysine-residue (2-methylpropanoyl)transferase] S-(2-methylpropanoyl)dihydrolipoyllysine (R02662, EC 2.3.1.168). Catalysed by 2-oxoisovalerate dehydrogenase E2 component (dihydrolipoyl transacylase): WK25_06225.
* Links Enzyme N6-(dihydrolipoyl)lysine + (S)-2-Methylbutanoyl-CoA and [Dihydrolipoyllysine-residue (2-methylpropanoyl)transferase] S-(2-methylbutanoyl)dihydrolipoyllysine. (S)-2-Methylbutanoyl-CoA + Enzyme N6-(dihydrolipoyl)lysine <=> CoA + [Dihydrolipoyllysine-residue (2-methylpropanoyl)transferase] S-(2-methylbutanoyl)dihydrolipoyllysine (R03174, EC 2.3.1.168). Catalysed by 2-oxoisovalerate dehydrogenase E2 component (dihydrolipoyl transacylase): WK25_06225.
* Links Enzyme N6-(dihydrolipoyl)lysine + 3-Methylbutanoyl-CoA and [Dihydrolipoyllysine-residue (2-methylpropanoyl)transferase] S-(3-methylbutanoyl)dihydrolipoyllysine. 3-Methylbutanoyl-CoA + Enzyme N6-(dihydrolipoyl)lysine <=> CoA + [Dihydrolipoyllysine-residue (2-methylpropanoyl)transferase] S-(3-methylbutanoyl)dihydrolipoyllysine (R04097, EC 2.3.1.168). Catalysed by 2-oxoisovalerate dehydrogenase E2 component (dihydrolipoyl transacylase): WK25_06225.
* 2-Oxoglutarate + Thiamin diphosphate => 3-Carboxy-1-hydroxypropyl-ThPP. 2-Oxoglutarate + Thiamin diphosphate <=> 3-Carboxy-1-hydroxypropyl-ThPP + CO2 (R00621, EC 1.2.4.2). Catalysed by 2-oxoglutarate dehydrogenase E1 component: sucA (WK25_07445).
* 3-Carboxy-1-hydroxypropyl-ThPP + Enzyme N6-(lipoyl)lysine <=> [Dihydrolipoyllysine-residue succinyltransferase] S-succinyldihydrolipoyllysine + Thiamin diphosphate (R03316, EC 1.2.4.2). Catalysed by 2-oxoglutarate dehydrogenase E1 component: sucA.
* Links Thiamin diphosphate + 3-Methyl-2-oxobutanoic acid and 2-Methyl-1-hydroxypropyl-ThPP. 3-Methyl-2-oxobutanoic acid + Thiamin diphosphate <=> 2-Methyl-1-hydroxypropyl-ThPP + CO2 (R07599, EC 1.2.4.4). Catalysed by 2-oxoisovalerate dehydrogenase E1 component subunit alpha: WK25_06215; 2-oxoisovalerate dehydrogenase E1 component subunit beta: WK25_06220.
* Links 2-Methyl-1-hydroxypropyl-ThPP + Enzyme N6-(lipoyl)lysine and Thiamin diphosphate + [Dihydrolipoyllysine-residue (2-methylpropanoyl)transferase] S-(2-methylpropanoyl)dihydrolipoyllysine. 2-Methyl-1-hydroxypropyl-ThPP + Enzyme N6-(lipoyl)lysine <=> [Dihydrolipoyllysine-residue (2-methylpropanoyl)transferase] S-(2-methylpropanoyl)dihydrolipoyllysine + Thiamin diphosphate (R07600, EC 1.2.4.4). Catalysed by 2-oxoisovalerate dehydrogenase E1 component subunit alpha: WK25_06215; 2-oxoisovalerate dehydrogenase E1 component subunit beta: WK25_06220.
* Links Thiamin diphosphate + 4-Methyl-2-oxopentanoate and 3-Methyl-1-hydroxybutyl-ThPP. 4-Methyl-2-oxopentanoate + Thiamin diphosphate <=> 3-Methyl-1-hydroxybutyl-ThPP + CO2 (R07601, EC 1.2.4.4). Catalysed by 2-oxoisovalerate dehydrogenase E1 component subunit alpha: WK25_06215; 2-oxoisovalerate dehydrogenase E1 component subunit beta: WK25_06220.
* Links 3-Methyl-1-hydroxybutyl-ThPP + Enzyme N6-(lipoyl)lysine and Thiamin diphosphate + [Dihydrolipoyllysine-residue (2-methylpropanoyl)transferase] S-(3-methylbutanoyl)dihydrolipoyllysine. 3-Methyl-1-hydroxybutyl-ThPP + Enzyme N6-(lipoyl)lysine <=> [Dihydrolipoyllysine-residue (2-methylpropanoyl)transferase] S-(3-methylbutanoyl)dihydrolipoyllysine + Thiamin diphosphate (R07602, EC 1.2.4.4). Catalysed by 2-oxoisovalerate dehydrogenase E1 component subunit alpha: WK25_06215; 2-oxoisovalerate dehydrogenase E1 component subunit beta: WK25_06220.
* Links Thiamin diphosphate + (S)-3-Methyl-2-oxopentanoic acid and 2-Methyl-1-hydroxybutyl-ThPP. (S)-3-Methyl-2-oxopentanoic acid + Thiamin diphosphate <=> 2-Methyl-1-hydroxybutyl-ThPP + CO2 (R07603, EC 1.2.4.4). Catalysed by 2-oxoisovalerate dehydrogenase E1 component subunit alpha: WK25_06215; 2-oxoisovalerate dehydrogenase E1 component subunit beta: WK25_06220.
* Links 2-Methyl-1-hydroxybutyl-ThPP + Enzyme N6-(lipoyl)lysine and Thiamin diphosphate + [Dihydrolipoyllysine-residue (2-methylpropanoyl)transferase] S-(2-methylbutanoyl)dihydrolipoyllysine. 2-Methyl-1-hydroxybutyl-ThPP + Enzyme N6-(lipoyl)lysine <=> [Dihydrolipoyllysine-residue (2-methylpropanoyl)transferase] S-(2-methylbutanoyl)dihydrolipoyllysine + Thiamin diphosphate (R07604, EC 1.2.4.4). Catalysed by 2-oxoisovalerate dehydrogenase E1 component subunit alpha: WK25_06215; 2-oxoisovalerate dehydrogenase E1 component subunit beta: WK25_06220.
* [Dihydrolipoyllysine-residue succinyltransferase] S-glutaryldihydrolipoyllysine => Enzyme N6-(dihydrolipoyl)lysine + Glutaryl-CoA. Glutaryl-CoA + Enzyme N6-(dihydrolipoyl)lysine <=> CoA + [Dihydrolipoyllysine-residue succinyltransferase] S-glutaryldihydrolipoyllysine (R02571, EC 2.3.1.61). Catalysed by 2-oxoglutarate dehydrogenase E2 component (dihydrolipoamide succinyltransferase): WK25_07450.
* [Dihydrolipoyllysine-residue succinyltransferase] S-succinyldihydrolipoyllysine => Succinyl-CoA + Enzyme N6-(dihydrolipoyl)lysine. Succinyl-CoA + Enzyme N6-(dihydrolipoyl)lysine <=> CoA + [Dihydrolipoyllysine-residue succinyltransferase] S-succinyldihydrolipoyllysine (R02570, EC 2.3.1.61). Catalysed by 2-oxoglutarate dehydrogenase E2 component (dihydrolipoamide succinyltransferase): WK25_07450.

Modules complete in this genome
* Glycine cleavage system (M00621)
* Pyruvate oxidation, pyruvate => acetyl-CoA (M00307)
* Lipoic acid biosynthesis, plants and bacteria, octanoyl-ACP => dihydrolipoyl-E2/H (M00881)
